N(7)-methylguanine-tRNA biosynthesis in Pseudomonas brassicacearum

Class: tRNA modification. Proteins placed by automatic annotation (unreviewed entries).

Member: tRNA (guanine(46)-N(7))-methyltransferase (EC 2.1.1.33). Genes: trmB (BK659_17830, A0A423H3S0), trmB (BK660_19035, A0A423I0L2)
  guanosine(46) in tRNA + S-adenosyl-L-methionine = N(7)-methylguanosine(46) in tRNA + S-adenosyl-L-homocysteine [RHEA:42708]
